Organism: Cenchrus purpureus
Source: MapMan bin assignment (PLAZA 5.0)

Genes assigned to this bin (2):
- GWHGAORA028507
- GWHGAORA052648

MapMan bin: Cellular respiration > oxidative phosphorylation > NADH dehydrogenase complex > non-core modules > alpha subcomplex > component NDUFA12
Identifier: 2.4.1.4.1.9
Parent bin: Cellular respiration > oxidative phosphorylation > NADH dehydrogenase complex > non-core modules > alpha subcomplex
